Pathway: Valine, leucine and isoleucine biosynthesis - Gimesia panareensis
KEGG pathway gpn00290
Organism: Gimesia panareensis (Prokaryotes > Bacteria > Planctomycetota > Gimesia)
Derived from the reference map by orthology, which does not show that the pathway is active here.
Class: Metabolism > Amino acid metabolism

Valine/isoleucine biosynthesis, pyruvate => valine / 2-oxobutanoate => isoleucine (module M00019, complete in this genome)
1) Pyruvate => (S)-2-Acetolactate. (S)-2-Acetolactate + CO2 <=> 2 Pyruvate (R00226, EC 2.2.1.6). Catalysed by acetolactate synthase I/II/III large subunit: ilvG (Pan110_58170); acetolactate synthase I/III small subunit: ilvH (Pan110_29640).
2) (S)-2-Acetolactate <=> 3-Hydroxy-3-methyl-2-oxobutanoic acid (R05071, EC 1.1.1.86). Catalysed by ketol-acid reductoisomerase: ilvC (Pan110_29650).
3) 3-Hydroxy-3-methyl-2-oxobutanoic acid <=> (R)-2,3-Dihydroxy-3-methylbutanoate. (R)-2,3-Dihydroxy-3-methylbutanoate + NADP+ <=> 3-Hydroxy-3-methyl-2-oxobutanoic acid + NADPH + H+ (R04440, EC 1.1.1.86). Catalysed by ketol-acid reductoisomerase: ilvC.
* Alternative to steps 2-3: (S)-2-Acetolactate => (R)-2,3-Dihydroxy-3-methylbutanoate. (R)-2,3-Dihydroxy-3-methylbutanoate + NADP+ <=> (S)-2-Acetolactate + NADPH + H+ (R04439, EC 1.1.1.86). Catalysed by ketol-acid reductoisomerase: ilvC.
4) (R)-2,3-Dihydroxy-3-methylbutanoate => 3-Methyl-2-oxobutanoic acid. (R)-2,3-Dihydroxy-3-methylbutanoate <=> 3-Methyl-2-oxobutanoic acid + H2O (R04441, EC 4.2.1.9). Catalysed by dihydroxy-acid dehydratase: ilvD_1 (Pan110_34040), ilvD_2 (Pan110_56330).
5) 3-Methyl-2-oxobutanoic acid => L-Valine. L-Valine + 2-Oxoglutarate <=> 3-Methyl-2-oxobutanoic acid + L-Glutamate (R01214, EC 2.6.1.42). Catalysed by branched-chain amino acid aminotransferase: ilvE_1 (Pan110_03090), dat (Pan110_29090), ilvE_2 (Pan110_39440).
6) New starting compound: 2-Oxobutanoate => (S)-2-Aceto-2-hydroxybutanoate. Pyruvate + 2-Oxobutanoate <=> (S)-2-Aceto-2-hydroxybutanoate + CO2 (R08648, EC 2.2.1.6). Catalysed by acetolactate synthase I/II/III large subunit: ilvG; acetolactate synthase I/III small subunit: ilvH.
7) (S)-2-Aceto-2-hydroxybutanoate <=> (R)-3-Hydroxy-3-methyl-2-oxopentanoate (R05069, EC 1.1.1.86). Catalysed by ketol-acid reductoisomerase: ilvC.
8) (R)-3-Hydroxy-3-methyl-2-oxopentanoate <=> (R)-2,3-Dihydroxy-3-methylpentanoate. (R)-2,3-Dihydroxy-3-methylpentanoate + NADP+ <=> (R)-3-Hydroxy-3-methyl-2-oxopentanoate + NADPH + H+ (R05068, EC 1.1.1.86). Catalysed by ketol-acid reductoisomerase: ilvC.
9) (R)-2,3-Dihydroxy-3-methylpentanoate => (S)-3-Methyl-2-oxopentanoic acid. (R)-2,3-Dihydroxy-3-methylpentanoate <=> (S)-3-Methyl-2-oxopentanoic acid + H2O (R05070, EC 4.2.1.9). Catalysed by dihydroxy-acid dehydratase: ilvD_1, ilvD_2.
10) (S)-3-Methyl-2-oxopentanoic acid => L-Isoleucine. L-Isoleucine + 2-Oxoglutarate <=> (S)-3-Methyl-2-oxopentanoic acid + L-Glutamate (R02199, EC 2.6.1.42). Catalysed by branched-chain amino acid aminotransferase: ilvE_1, dat, ilvE_2.

Leucine biosynthesis, 2-oxoisovalerate => 2-oxoisocaproate (module M00432, complete in this genome)
1) 3-Methyl-2-oxobutanoic acid + Acetyl-CoA => alpha-Isopropylmalate. alpha-Isopropylmalate + CoA <=> Acetyl-CoA + 3-Methyl-2-oxobutanoic acid + H2O (R01213, EC 2.3.3.13). Catalysed by 2-isopropylmalate synthase: leuA_1 (Pan110_20210), leuA_2 (Pan110_35570), leuA_3 (Pan110_38950).
2) alpha-Isopropylmalate <=> (2R,3S)-3-Isopropylmalate. alpha-Isopropylmalate <=> 2-Isopropylmaleate + H2O (R03968, EC 4.2.1.33). Catalysed by 3-isopropylmalate/(R)-2-methylmalate dehydratase large subunit: leuC (Pan110_30590); 3-isopropylmalate/(R)-2-methylmalate dehydratase small subunit: leuD1 (Pan110_30600). Then: (2R,3S)-3-Isopropylmalate <=> 2-Isopropylmaleate + H2O (R04001, EC 4.2.1.33). Catalysed by 3-isopropylmalate/(R)-2-methylmalate dehydratase large subunit: leuC; 3-isopropylmalate/(R)-2-methylmalate dehydratase small subunit: leuD1.
3) (2R,3S)-3-Isopropylmalate => 4-Methyl-2-oxopentanoate. (2R,3S)-3-Isopropylmalate + NAD+ <=> (2S)-2-Isopropyl-3-oxosuccinate + NADH + H+ (R04426, EC 1.1.1.85). Catalysed by 3-isopropylmalate dehydrogenase: leuB (Pan110_29430). Then: 4-Methyl-2-oxopentanoate + CO2 <=> (2S)-2-Isopropyl-3-oxosuccinate (R01652). Non-enzymatic.

Isoleucine biosynthesis, pyruvate => 2-oxobutanoate (module M00535, partly present)
1) Pyruvate => (R)-2-Methylmalate. Reaction R07399. No gene is listed for this step.
2) (R)-2-Methylmalate => 2-Methylmaleate. (R)-2-Methylmalate <=> 2-Methylmaleate + H2O (R03896, EC 4.2.1.35). Catalysed by 3-isopropylmalate/(R)-2-methylmalate dehydratase large subunit: leuC; 3-isopropylmalate/(R)-2-methylmalate dehydratase small subunit: leuD1.
3) 2-Methylmaleate => D-erythro-3-Methylmalate. 2-Methylmaleate + H2O <=> D-erythro-3-Methylmalate (R03898, EC 4.2.1.35). Catalysed by 3-isopropylmalate/(R)-2-methylmalate dehydratase large subunit: leuC; 3-isopropylmalate/(R)-2-methylmalate dehydratase small subunit: leuD1.
4) D-erythro-3-Methylmalate => 2-Oxobutanoate. 2-Oxobutanoate + CO2 + NADH + H+ <=> D-erythro-3-Methylmalate + NAD+ (R00994, EC 1.1.1.85). Catalysed by 3-isopropylmalate dehydrogenase: leuB.

Further reactions
* L-Threonine => 2-Oxobutanoate. L-Threonine <=> 2-Oxobutanoate + Ammonia (R00996, EC 4.3.1.19). Catalysed by threonine dehydratase: tdcB (Pan110_50160).
* L-Leucine <=> 4-Methyl-2-oxopentanoate. L-Leucine + 2-Oxoglutarate <=> 4-Methyl-2-oxopentanoate + L-Glutamate (R01090, EC 2.6.1.42). Catalysed by branched-chain amino acid aminotransferase: ilvE_1, dat, ilvE_2.

Modules complete in this genome
* Valine/isoleucine biosynthesis, pyruvate => valine / 2-oxobutanoate => isoleucine (M00019)
* Isoleucine biosynthesis, threonine => 2-oxobutanoate => isoleucine (M00570)
* Leucine biosynthesis, 2-oxoisovalerate => 2-oxoisocaproate (M00432)
